Pyruvate fermentation in Alkalihalobacillus trypoxylicola

Class: Fermentation. Proteins placed by automatic annotation (unreviewed entries).

Sub-pathway: formate from pyruvate
Step 1 of 1: formate C-acetyltransferase (EC 2.3.1.54). Genes: AZF04_16715 (A0A161Q8C6)
  formate + acetyl-CoA = pyruvate + CoA [RHEA:11844]
